Organism: Rhodobacter xanthinilyticus. Proteins placed by automatic annotation (unreviewed entries).

Sub-pathway: xanthine from guanine
Step 1 of 1: guanine deaminase (EC 3.5.4.3). Genes: LPB142_06110 (A0A1D9MAQ2)
  guanine + H2O + H(+) = xanthine + NH4(+) [RHEA:14665]

Pathway: guanine degradation (purine metabolism) in Rhodobacter xanthinilyticus.
